UMP biosynthesis via de novo pathway in Ceriodaphnia reticulata

Class: Pyrimidine metabolism. Proteins placed by automatic annotation (unreviewed entries).

Sub-pathway: orotate from (S)-dihydroorotate (quinone route)
Step 1 of 1: dihydroorotate dehydrogenase (quinone) (EC 1.3.5.2). Genes: EOG090X08P9 (A0A4Y7LXK3)
  (S)-dihydroorotate + a quinone = orotate + a quinol [RHEA:30187]
